RNA processing > pre-mRNA splicing > U2-type-intron-specific major spliceosome > U2 small nuclear ribonucleoprotein particle (snRNP) > splicing factor 3B complex > component SF3B5
Quercus lobata, MapMan bin assignment (PLAZA 5.0)

Identifier: 16.2.1.2.4.5
Parent bin: RNA processing > pre-mRNA splicing > U2-type-intron-specific major spliceosome > U2 small nuclear ribonucleoprotein particle (snRNP) > splicing factor 3B complex

Genes assigned to this bin (1):
- QL06p018332
